Selenocompound metabolism - Chondrocystis sp. NIES-4102
KEGG pathway chon00450
Organism: Chondrocystis sp. NIES-4102 (Prokaryotes > Bacteria > Cyanobacteriota > Chondrocystis)
Derived from the reference map by orthology, which does not show that the pathway is active here.
Class: Metabolism > Metabolism of other amino acids

## Reactions
* L-Selenocysteine => L-Alanine + Hydrogen selenide. L-Selenocysteine + Reduced acceptor <=> Hydrogen selenide + L-Alanine + Acceptor (R03599, EC 4.4.1.16). Catalysed by cysteine desulfurase / selenocysteine lyase: sufS (NIES4102_15260).
* Selenate => Adenylyl selenate. ATP + Selenate <=> Diphosphate + Adenylyl selenate (R04929, EC 2.7.7.4). Catalysed by sulfate adenylyltransferase: sat (NIES4102_37050).
* Selenohomocysteine => L-Selenomethionine. Selenohomocysteine + 5-Methyltetrahydropteroyltri-L-glutamate <=> L-Selenomethionine + Tetrahydropteroyltri-L-glutamate (R09365, EC 2.1.1.13). Catalysed by 5-methyltetrahydrofolate--homocysteine methyltransferase: NIES4102_25160.
* L-Selenomethionine => Selenomethionyl-tRNA(Met). ATP + L-Selenomethionine + tRNA(Met) <=> AMP + Diphosphate + Selenomethionyl-tRNA(Met) (R04773, EC 6.1.1.10). Catalysed by methionyl-tRNA synthetase: metS (NIES4102_39210).
* Selenite => Hydrogen selenide. Hydrogen selenide + 3 NADP+ + 3 H2O <=> Selenite + 3 NADPH + 5 H+ (R03596, EC 1.8.1.9). Catalysed by thioredoxin reductase (NADPH): NIES4102_29860.
* Methylselenic acid => Methaneselenol. 2 NADPH + 2 H+ + Methylselenic acid <=> 2 NADP+ + 2 H2O + Methaneselenol (R09372, EC 1.8.1.9). Catalysed by thioredoxin reductase (NADPH): NIES4102_29860.
